# RNA processing > pre-mRNA splicing > U2-type-intron-specific major spliceosome > U4/U6 U5 small nuclear ribonucleoprotein particle (snRNP) > protein factor (SNU23)

Organism: Vanilla planifolia
Source: MapMan bin assignment (PLAZA 5.0)

Genes assigned to this bin (1):
- HPP92_015241

Identifier: 16.2.1.5.2
Parent bin: RNA processing > pre-mRNA splicing > U2-type-intron-specific major spliceosome > U4/U6 U5 small nuclear ribonucleoprotein particle (snRNP)
